One subsystem of AGORA2 Escherichia sp 3 2 53FAA, a genome-scale metabolic model of Escherichia sp 3 2 53FAA, version 2.01: 1072 reactions (part 5 of 6).

reaction | equation | compartment | EC | gene rule | PMID
3-(n-Morpholino)Propanesulfonic Acid diffusion extracellular to periplasm | 3-(n-Morpholino)Propanesulfonic Acid [extracellular space] <=> 3-(n-Morpholino)Propanesulfonic Acid [periplasm] | several | - | - | -
MOPS transport via ABC system, periplasmatic | ATP [cytosol] + H2O [cytosol] + 3-(n-Morpholino)Propanesulfonic Acid [periplasm] => ADP [cytosol] + H+ [cytosol] + 3-(n-Morpholino)Propanesulfonic Acid [cytosol] + phosphate [cytosol] | several | - | - | -
Morphine 3-Glucuronide diffusion extracellular to periplasm | Morphine 3-Glucuronide [extracellular space] <=> Morphine 3-Glucuronide [periplasm] | several | - | - | -
Glucuronate transport in via proton symport Morphine 3-Glucuronide, periplasmatic | H+ [periplasm] + Morphine 3-Glucuronide [periplasm] => H+ [cytosol] + Morphine 3-Glucuronide [cytosol] | several | - | - | -
Morphine 6-Glucuronide diffusion extracellular to periplasm | Morphine 6-Glucuronide [extracellular space] <=> Morphine 6-Glucuronide [periplasm] | several | - | - | -
Glucuronate transport in via proton symport Morphine 6-Glucuronide, periplasmatic | H+ [periplasm] + Morphine 6-Glucuronide [periplasm] => H+ [cytosol] + Morphine 6-Glucuronide [cytosol] | several | - | - | -
beta-glucuronidase reaction product export Morphine, periplasmatic | Morphine [cytosol] => Morphine [periplasm] | several | - | - | -
Morphine diffusion extracellular to periplasm | Morphine [extracellular space] <=> Morphine [periplasm] | several | - | - | -
methanesulfonate diffusion extracellular to periplasm | methanesulfonate [extracellular space] <=> methanesulfonate [periplasm] | several | - | - | -
methanesulfonate transport via ABC system (periplasm), periplasmatic | ATP [cytosol] + H2O [cytosol] + methanesulfonate [periplasm] => ADP [cytosol] + H+ [cytosol] + methanesulfonate [cytosol] + phosphate [cytosol] | several | - | - | -
Metronidazole Beta-D-Glucuronide diffusion extracellular to periplasm | Metronidazole Beta-D-Glucuronide [extracellular space] <=> Metronidazole Beta-D-Glucuronide [periplasm] | several | - | - | -
Glucuronate transport in via proton symport Metronidazole Beta-D-Glucuronide, periplasmatic | H+ [periplasm] + Metronidazole Beta-D-Glucuronide [periplasm] => H+ [cytosol] + Metronidazole Beta-D-Glucuronide [cytosol] | several | - | - | -
beta-glucuronidase reaction product export Metronidazole, periplasmatic | Metronidazole [cytosol] => Metronidazole [periplasm] | several | - | - | -
Metronidazole diffusion extracellular to periplasm | Metronidazole [extracellular space] <=> Metronidazole [periplasm] | several | - | - | -
Sodium diffusion extracellular to periplasm | Sodium [extracellular space] <=> Sodium [periplasm] | several | - | - | -
sodium transport out via proton antiport, periplasmatic | H+ [periplasm] + Sodium [cytosol] => H+ [cytosol] + Sodium [periplasm] | several | - | - | -
Transport of Ammonium ion, periplasmatic | Ammonium [periplasm] <=> Ammonium [cytosol] | several | - | - | -
Ammonium diffusion extracellular to periplasm | Ammonium [extracellular space] <=> Ammonium [periplasm] | several | - | - | -
NMN diffusion extracellular to periplasm | NMN [extracellular space] <=> NMN [periplasm] | several | - | - | -
NMN permease, periplasmatic | NMN [periplasm] => NMN [cytosol] | several | - | - | -
Nitrite diffusion extracellular to periplasm | Nitrite [extracellular space] <=> Nitrite [periplasm] | several | - | - | -
nitrite transport in via proton symport, irreversible, periplasmatic | H+ [periplasm] + Nitrite [periplasm] => H+ [cytosol] + Nitrite [cytosol] | several | - | - | -
nitrate transport in via nitrite antiport, periplasmatic | Nitrite [cytosol] + Nitrate [periplasm] => Nitrite [periplasm] + Nitrate [cytosol] | several | - | - | -
Nitrate diffusion extracellular to periplasm | Nitrate [extracellular space] <=> Nitrate [periplasm] | several | - | - | -
nitrate transport in via proton symport, periplasmatic | H+ [periplasm] + Nitrate [periplasm] => H+ [cytosol] + Nitrate [cytosol] | several | - | - | -
Nisoldipine (M5) Glucuronide diffusion extracellular to periplasm | Nisoldipine (M5) Glucuronide [extracellular space] <=> Nisoldipine (M5) Glucuronide [periplasm] | several | - | - | -
Glucuronate transport in via proton symport Nisoldipine (M5) Glucuronide, periplasmatic | H+ [periplasm] + Nisoldipine (M5) Glucuronide [periplasm] => H+ [cytosol] + Nisoldipine (M5) Glucuronide [cytosol] | several | - | - | -
beta-glucuronidase reaction product export Nisoldipine (M5), periplasmatic | Nisoldipine (M5) [cytosol] => Nisoldipine (M5) [periplasm] | several | - | - | -
Nisoldipine (M5) diffusion extracellular to periplasm | Nisoldipine (M5) [extracellular space] <=> Nisoldipine (M5) [periplasm] | several | - | - | -
Norverapamil Glucuronide diffusion extracellular to periplasm | Norverapamil Glucuronide [extracellular space] <=> Norverapamil Glucuronide [periplasm] | several | - | - | -
Glucuronate transport in via proton symport Norverapamil Glucuronide, periplasmatic | H+ [periplasm] + Norverapamil Glucuronide [periplasm] => H+ [cytosol] + Norverapamil Glucuronide [cytosol] | several | - | - | -
Norverapamil diffusion extracellular to periplasm | Norverapamil [extracellular space] <=> Norverapamil [periplasm] | several | - | - | -
N-Hydroxylated Phenacetin Glucuronide diffusion extracellular to periplasm | N-Hydroxylated Phenacetin Glucuronide [extracellular space] <=> N-Hydroxylated Phenacetin Glucuronide [periplasm] | several | - | - | -
Glucuronate transport in via proton symport N-Hydroxylated Phenacetin Glucuronide, periplasmatic | N-Hydroxylated Phenacetin Glucuronide [periplasm] + H+ [periplasm] => N-Hydroxylated Phenacetin Glucuronide [cytosol] + H+ [cytosol] | several | - | - | -
beta-glucuronidase reaction product export N-Hydroxylated Phenacetin, periplasmatic | N-Hydroxylated Phenacetin [cytosol] => N-Hydroxylated Phenacetin [periplasm] | several | - | - | -
N-Hydroxylated Phenacetin diffusion extracellular to periplasm | N-Hydroxylated Phenacetin [extracellular space] <=> N-Hydroxylated Phenacetin [periplasm] | several | - | - | -
O2 diffusion extracellular to periplasm | O2 [extracellular space] <=> O2 [periplasm] | several | - | - | -
O2 Transport (Diffusion), periplasmatic | O2 [periplasm] <=> O2 [cytosol] | several | - | - | -
octadecanoate (n-C18:0) diffusion extracellular to periplasm | octadecanoate (n-C18:0) [extracellular space] <=> octadecanoate (n-C18:0) [periplasm] | several | - | - | -
Octadecanoate transport via proton symport, periplasmatic | H+ [periplasm] + octadecanoate (n-C18:0) [periplasm] => H+ [cytosol] + octadecanoate (n-C18:0) [cytosol] | several | - | - | -
O-Desmethylepigalantamine Glucuronide diffusion extracellular to periplasm | O-Desmethylepigalantamine Glucuronide [extracellular space] <=> O-Desmethylepigalantamine Glucuronide [periplasm] | several | - | - | -
Glucuronate transport in via proton symport O-Desmethylepigalantamine Glucuronide, periplasmatic | H+ [periplasm] + O-Desmethylepigalantamine Glucuronide [periplasm] => H+ [cytosol] + O-Desmethylepigalantamine Glucuronide [cytosol] | several | - | - | -
beta-glucuronidase reaction product export O-Desmethylepigalantamine, periplasmatic | O-Desmethylepigalantamine [cytosol] => O-Desmethylepigalantamine [periplasm] | several | - | - | -
O-Desmethylepigalantamine diffusion extracellular to periplasm | O-Desmethylepigalantamine [extracellular space] <=> O-Desmethylepigalantamine [periplasm] | several | - | - | -
O-Desmethylgalantamine Glucuronide diffusion extracellular to periplasm | O-Desmethylgalantamine Glucuronide [extracellular space] <=> O-Desmethylgalantamine Glucuronide [periplasm] | several | - | - | -
Glucuronate transport in via proton symport O-Desmethylgalantamine Glucuronide, periplasmatic | H+ [periplasm] + O-Desmethylgalantamine Glucuronide [periplasm] => H+ [cytosol] + O-Desmethylgalantamine Glucuronide [cytosol] | several | - | - | -
beta-glucuronidase reaction product export O-Desmethylgalantamine, periplasmatic | O-Desmethylgalantamine [cytosol] => O-Desmethylgalantamine [periplasm] | several | - | - | -
O-Desmethylgalantamine diffusion extracellular to periplasm | O-Desmethylgalantamine [extracellular space] <=> O-Desmethylgalantamine [periplasm] | several | - | - | -
Etravarine Monohydroxylated Glucuronide (M7) diffusion extracellular to periplasm | Etravarine Monohydroxylated Glucuronide (M7) [extracellular space] <=> Etravarine Monohydroxylated Glucuronide (M7) [periplasm] | several | - | - | -
Glucuronate transport in via proton symport Etravarine Monohydroxylated Glucuronide (M7), periplasmatic | H+ [periplasm] + Etravarine Monohydroxylated Glucuronide (M7) [periplasm] => H+ [cytosol] + Etravarine Monohydroxylated Glucuronide (M7) [cytosol] | several | - | - | -
beta-glucuronidase reaction product export Etravarine Monohydroxylated (M1  M2  M3), periplasmatic | Etravarine Monohydroxylated (M1, M2, M3) [cytosol] => Etravarine Monohydroxylated (M1, M2, M3) [periplasm] | several | - | - | -
Etravarine Monohydroxylated (M1, M2, M3) diffusion extracellular to periplasm | Etravarine Monohydroxylated (M1, M2, M3) [extracellular space] <=> Etravarine Monohydroxylated (M1, M2, M3) [periplasm] | several | - | - | -
Phenobarbital O-Glucuronide diffusion extracellular to periplasm | Phenobarbital O-Glucuronide [extracellular space] <=> Phenobarbital O-Glucuronide [periplasm] | several | - | - | -
Glucuronate transport in via proton symport Phenobarbital O-Glucuronide, periplasmatic | H+ [periplasm] + Phenobarbital O-Glucuronide [periplasm] => H+ [cytosol] + Phenobarbital O-Glucuronide [cytosol] | several | - | - | -
beta-glucuronidase reaction product export P-Hydroxyphenobarbital, periplasmatic | P-Hydroxyphenobarbital [cytosol] => P-Hydroxyphenobarbital [periplasm] | several | - | - | -
P-Hydroxyphenobarbital diffusion extracellular to periplasm | P-Hydroxyphenobarbital [extracellular space] <=> P-Hydroxyphenobarbital [periplasm] | several | - | - | -
Oxalate secretion by diffusion, periplasmatic | oxalate(2-) [cytosol] => oxalate(2-) [periplasm] | several | - | - | -
oxalate(2-) diffusion extracellular to periplasm | oxalate(2-) [extracellular space] <=> oxalate(2-) [periplasm] | several | - | - | -
Lead diffusion extracellular to periplasm | Lead [extracellular space] <=> Lead [periplasm] | several | - | - | -
Lead (Pb+2) ABC transporter, periplasmatic | ATP [cytosol] + H2O [cytosol] + Lead [cytosol] => ADP [cytosol] + H+ [cytosol] + Lead [periplasm] + phosphate [cytosol] | several | - | - | -
p-Cresol diffusion extracellular to periplasm | p-Cresol [extracellular space] <=> p-Cresol [periplasm] | several | - | - | -
p-cresol transport via proton symport, periplasmatic | H+ [periplasm] + p-Cresol [periplasm] <=> H+ [cytosol] + p-Cresol [cytosol] | several | - | - | -
L-phenylalanine diffusion extracellular to periplasm | L-phenylalanine [extracellular space] <=> L-phenylalanine [periplasm] | several | - | - | -
L-phenylalanine transport via proton symport, periplasmatic | H+ [periplasm] + L-phenylalanine [periplasm] => H+ [cytosol] + L-phenylalanine [cytosol] | several | - | - | -
Transport of L-Phenylalanine  via Diffusion, periplasmatic | L-phenylalanine [periplasm] <=> L-phenylalanine [cytosol] | several | - | - | -
3-(3-Hydroxyphenyl)Propionate Glucuronide diffusion extracellular to periplasm | 3-(3-Hydroxyphenyl)Propionate Glucuronide [extracellular space] <=> 3-(3-Hydroxyphenyl)Propionate Glucuronide [periplasm] | several | - | - | -
Glucuronate transport in via proton symport 3-(3-Hydroxyphenyl)Propionate Glucuronide, periplasmatic | H+ [periplasm] + 3-(3-Hydroxyphenyl)Propionate Glucuronide [periplasm] => H+ [cytosol] + 3-(3-Hydroxyphenyl)Propionate Glucuronide [cytosol] | several | - | - | -
beta-glucuronidase reaction product export 3-(3-hydroxyphenyl)propionate, periplasmatic | p-hydroxyphenylpropionic acid [cytosol] => p-hydroxyphenylpropionic acid [periplasm] | several | - | - | -
p-hydroxyphenylpropionic acid diffusion extracellular to periplasm | p-hydroxyphenylpropionic acid [extracellular space] <=> p-hydroxyphenylpropionic acid [periplasm] | several | - | - | -
Phenacetin Glucuronide diffusion extracellular to periplasm | Phenacetin Glucuronide [extracellular space] <=> Phenacetin Glucuronide [periplasm] | several | - | - | -
Glucuronate transport in via proton symport Phenacetin Glucuronide, periplasmatic | H+ [periplasm] + Phenacetin Glucuronide [periplasm] => H+ [cytosol] + Phenacetin Glucuronide [cytosol] | several | - | - | -
Pimelate diffusion extracellular to periplasm | Pimelate [extracellular space] <=> Pimelate [periplasm] | several | - | - | -
pimelate transport via diffusion, reversible, periplasmatic | Pimelate [periplasm] <=> Pimelate [cytosol] | several | - | - | -
phosphate transport via ABC system, periplasmatic | ATP [cytosol] + H2O [cytosol] + phosphate [periplasm] => ADP [cytosol] + H+ [cytosol] + 2 phosphate [cytosol] | several | - | - | -
PIt6b irreversible, periplasmatic | H+ [periplasm] + phosphate [periplasm] => H+ [cytosol] + phosphate [cytosol] | several | - | - | -
PIt7ir, periplasmatic | 3 Sodium [periplasm] + phosphate [periplasm] => 3 Sodium [cytosol] + phosphate [cytosol] | several | - | - | -
hydrogenphosphate diffusion extracellular to periplasm | phosphate [extracellular space] <=> phosphate [periplasm] | several | - | - | -
(R)-Pantothenate diffusion extracellular to periplasm | (R)-Pantothenate [extracellular space] <=> (R)-Pantothenate [periplasm] | several | - | - | -
Pantothenate sodium symporter, periplasmatic | Sodium [periplasm] + (R)-Pantothenate [periplasm] => Sodium [cytosol] + (R)-Pantothenate [cytosol] | several | - | - | -
propionate diffusion extracellular to periplasm | Propionate [extracellular space] <=> Propionate [periplasm] | several | - | - | -
propionate transport in via proton symport irreversible, periplasmatic | H+ [periplasm] + Propionate [periplasm] => H+ [cytosol] + Propionate [cytosol] | several | - | - | -
Propionate transport via proton symport reversible, periplasmatic | H+ [cytosol] + Propionate [cytosol] <=> H+ [periplasm] + Propionate [periplasm] | several | - | - | -
Diphosphate exporter, periplasmatic | Diphosphate [cytosol] => Diphosphate [periplasm] | several | - | - | -
Diphosphate diffusion extracellular to periplasm | Diphosphate [extracellular space] <=> Diphosphate [periplasm] | several | - | - | -
Phenylpropanoate diffusion extracellular to periplasm | Phenylpropanoate [extracellular space] <=> Phenylpropanoate [periplasm] | several | - | - | -
Probenecid Acyl Beta-D-Glucuronide diffusion extracellular to periplasm | Probenecid Acyl Beta-D-Glucuronide [extracellular space] <=> Probenecid Acyl Beta-D-Glucuronide [periplasm] | several | - | - | -
Glucuronate transport in via proton symport Probenecid Acyl Beta-D-Glucuronide, periplasmatic | H+ [periplasm] + Probenecid Acyl Beta-D-Glucuronide [periplasm] => H+ [cytosol] + Probenecid Acyl Beta-D-Glucuronide [cytosol] | several | - | - | -
beta-glucuronidase reaction product export Probenecid, periplasmatic | Probenecid [cytosol] => Probenecid [periplasm] | several | - | - | -
Probenecid diffusion extracellular to periplasm | Probenecid [extracellular space] <=> Probenecid [periplasm] | several | - | - | -
Prontosil Glucuronide diffusion extracellular to periplasm | Prontosil Glucuronide [extracellular space] <=> Prontosil Glucuronide [periplasm] | several | - | - | -
Glucuronate transport in via proton symport Prontosil Glucuronide, periplasmatic | H+ [periplasm] + Prontosil Glucuronide [periplasm] => H+ [cytosol] + Prontosil Glucuronide [cytosol] | several | - | - | -
beta-glucuronidase reaction product export Prontosil, periplasmatic | Prontosil [cytosol] => Prontosil [periplasm] | several | - | - | -
Prontosil diffusion extracellular to periplasm | Prontosil [extracellular space] <=> Prontosil [periplasm] | several | - | - | -
Propranolol Glucuronide diffusion extracellular to periplasm | Propranolol Glucuronide [extracellular space] <=> Propranolol Glucuronide [periplasm] | several | - | - | -
Glucuronate transport in via proton symport Propranolol Glucuronide, periplasmatic | H+ [periplasm] + Propranolol Glucuronide [periplasm] => H+ [cytosol] + Propranolol Glucuronide [cytosol] | several | - | - | -
beta-glucuronidase reaction product export Propranolol, periplasmatic | Propranolol [cytosol] => Propranolol [periplasm] | several | - | - | -
Propranolol diffusion extracellular to periplasm | Propranolol [extracellular space] <=> Propranolol [periplasm] | several | - | - | -
L-proline diffusion extracellular to periplasm | L-proline [extracellular space] <=> L-proline [periplasm] | several | - | - | -
L-proline transport via ABC system, periplasmatic | ATP [cytosol] + H2O [cytosol] + L-proline [periplasm] => ADP [cytosol] + H+ [cytosol] + phosphate [cytosol] + L-proline [cytosol] | several | - | - | -
L-Proline Reversible Transport via Proton Symport, periplasmatic | H+ [periplasm] + L-proline [periplasm] <=> H+ [cytosol] + L-proline [cytosol] | several | - | - | -
L-proline export via diffusion, periplasmatic | L-proline [cytosol] => L-proline [periplasm] | several | - | - | -
Na+/Proline-L Symporter, periplasmatic | Sodium [periplasm] + L-proline [periplasm] => Sodium [cytosol] + L-proline [cytosol] | several | - | - | -
Paroxetine Mii Glucuronide diffusion extracellular to periplasm | Paroxetine Mii Glucuronide [extracellular space] <=> Paroxetine Mii Glucuronide [periplasm] | several | - | - | -
Glucuronate transport in via proton symport Paroxetine Mii Glucuronide, periplasmatic | H+ [periplasm] + Paroxetine Mii Glucuronide [periplasm] => H+ [cytosol] + Paroxetine Mii Glucuronide [cytosol] | several | - | - | -
beta-glucuronidase reaction product export Paroxetine Mii, periplasmatic | Paroxetine Mii [cytosol] => Paroxetine Mii [periplasm] | several | - | - | -
Paroxetine Mii diffusion extracellular to periplasm | Paroxetine Mii [extracellular space] <=> Paroxetine Mii [periplasm] | several | - | - | -
Paroxetine Mi Glucuronide diffusion extracellular to periplasm | Paroxetine Mi Glucuronide [extracellular space] <=> Paroxetine Mi Glucuronide [periplasm] | several | - | - | -
Glucuronate transport in via proton symport Paroxetine Mi Glucuronide, periplasmatic | H+ [periplasm] + Paroxetine Mi Glucuronide [periplasm] => H+ [cytosol] + Paroxetine Mi Glucuronide [cytosol] | several | - | - | -
beta-glucuronidase reaction product export Paroxetine Mi, periplasmatic | Paroxetine Mi [cytosol] => Paroxetine Mi [periplasm] | several | - | - | -
Paroxetine Mi diffusion extracellular to periplasm | Paroxetine Mi [extracellular space] <=> Paroxetine Mi [periplasm] | several | - | - | -
Putrescine diffusion extracellular to periplasm | Putrescine [extracellular space] <=> Putrescine [periplasm] | several | - | - | -
Putrescine-ABC transport, periplasmatic | ATP [cytosol] + H2O [cytosol] + Putrescine [periplasm] => ADP [cytosol] + H+ [cytosol] + phosphate [cytosol] + Putrescine [cytosol] | several | 3.6.3.31 | - | -
putrescine transport in via proton symport, periplasmatic | H+ [periplasm] + Putrescine [periplasm] => H+ [cytosol] + Putrescine [cytosol] | several | - | - | -
pitavastatin-glucuronide diffusion extracellular to periplasm | pitavastatin-glucuronide [extracellular space] <=> pitavastatin-glucuronide [periplasm] | several | - | - | -
Glucuronate transport in via proton symport pitavastatin-glucuronide, periplasmatic | H+ [periplasm] + pitavastatin-glucuronide [periplasm] => H+ [cytosol] + pitavastatin-glucuronide [cytosol] | several | - | - | -
beta-glucuronidase reaction product export pitavastatin, periplasmatic | pitavastatin [cytosol] => pitavastatin [periplasm] | several | - | - | -
pitavastatin diffusion extracellular to periplasm | pitavastatin [extracellular space] <=> pitavastatin [periplasm] | several | - | - | -
pravastatin glucuronide diffusion extracellular to periplasm | pravastatin glucuronide [extracellular space] <=> pravastatin glucuronide [periplasm] | several | - | - | -
Glucuronate transport in via proton symport pravastatin glucuronide, periplasmatic | H+ [periplasm] + pravastatin glucuronide [periplasm] => H+ [cytosol] + pravastatin glucuronide [cytosol] | several | - | - | -
beta-glucuronidase reaction product export pravastatin, periplasmatic | pravastatin [cytosol] => pravastatin [periplasm] | several | - | - | -
pravastatin diffusion extracellular to periplasm | pravastatin [extracellular space] <=> pravastatin [periplasm] | several | - | - | -
Pyridoxamine diffusion extracellular to periplasm | Pyridoxamine [extracellular space] <=> Pyridoxamine [periplasm] | several | - | - | -
Transport of Pyridoxamine via Diffusion, periplasmatic | Pyridoxamine [periplasm] <=> Pyridoxamine [cytosol] | several | - | - | -
Pyridoxine diffusion extracellular to periplasm | Pyridoxine [extracellular space] <=> Pyridoxine [periplasm] | several | - | - | -
Transport of Pyridoxine via Diffusion, periplasmatic | Pyridoxine [periplasm] <=> Pyridoxine [cytosol] | several | - | - | -
Pyridoxal diffusion extracellular to periplasm | Pyridoxal [extracellular space] <=> Pyridoxal [periplasm] | several | - | - | -
Transport of Pyridoxal , periplasmatic | Pyridoxal [periplasm] <=> Pyridoxal [cytosol] | several | - | - | -
Lactam N-Glucuronide Of R406 diffusion extracellular to periplasm | Lactam N-Glucuronide Of R406 [extracellular space] <=> Lactam N-Glucuronide Of R406 [periplasm] | several | - | - | -
Glucuronate transport in via proton symport Lactam N-Glucuronide Of R406, periplasmatic | H+ [periplasm] + Lactam N-Glucuronide Of R406 [periplasm] => H+ [cytosol] + Lactam N-Glucuronide Of R406 [cytosol] | several | - | - | -
beta-glucuronidase reaction product export R406, periplasmatic | R406 [cytosol] => R406 [periplasm] | several | - | - | -
R406 diffusion extracellular to periplasm | R406 [extracellular space] <=> R406 [periplasm] | several | - | - | -
Glucuronide R529 diffusion extracellular to periplasm | Glucuronide R529 [extracellular space] <=> Glucuronide R529 [periplasm] | several | - | - | -
Glucuronate transport in via proton symport Glucuronide R529, periplasmatic | H+ [periplasm] + Glucuronide R529 [periplasm] => H+ [cytosol] + Glucuronide R529 [cytosol] | several | - | - | -
beta-glucuronidase reaction product export R529, periplasmatic | R529 [cytosol] => R529 [periplasm] | several | - | - | -
R529 diffusion extracellular to periplasm | R529 [extracellular space] <=> R529 [periplasm] | several | - | - | -
R788 (Fostamatinib) diffusion extracellular to periplasm | R788 (Fostamatinib) [extracellular space] <=> R788 (Fostamatinib) [periplasm] | several | - | - | -
regorafenib-N-?î?Ö-glucuronide diffusion extracellular to periplasm | regorafenib-N-ß-glucuronide [extracellular space] <=> regorafenib-N-ß-glucuronide [periplasm] | several | - | - | -
Glucuronate transport in via proton symport regorafenib-glucuronide, periplasmatic | H+ [periplasm] + regorafenib-N-ß-glucuronide [periplasm] => H+ [cytosol] + regorafenib-N-ß-glucuronide [cytosol] | several | - | - | -
beta-glucuronidase reaction product export regorafenib, periplasmatic | Regorafenib [cytosol] => Regorafenib [periplasm] | several | - | - | -
Regorafenib diffusion extracellular to periplasm | Regorafenib [extracellular space] <=> Regorafenib [periplasm] | several | - | - | -
Repaglinide Acyl-Beta-D-Glucuronide diffusion extracellular to periplasm | Repaglinide Acyl-Beta-D-Glucuronide [extracellular space] <=> Repaglinide Acyl-Beta-D-Glucuronide [periplasm] | several | - | - | -
Glucuronate transport in via proton symport Repaglinide Acyl-Beta-D-Glucuronide, periplasmatic | H+ [periplasm] + Repaglinide Acyl-Beta-D-Glucuronide [periplasm] => H+ [cytosol] + Repaglinide Acyl-Beta-D-Glucuronide [cytosol] | several | - | - | -
beta-glucuronidase reaction product export Repaglinide, periplasmatic | Repaglinide [cytosol] => Repaglinide [periplasm] | several | - | - | -
Repaglinide diffusion extracellular to periplasm | Repaglinide [extracellular space] <=> Repaglinide [periplasm] | several | - | - | -
D-ribose diffusion extracellular to periplasm | D-ribose [extracellular space] <=> D-ribose [periplasm] | several | - | - | -
D-ribose transport via ABC system, periplasmatic | ATP [cytosol] + H2O [cytosol] + D-ribose [periplasm] => ADP [cytosol] + H+ [cytosol] + phosphate [cytosol] + D-ribose [cytosol] | several | 3.6.3.17 | - | -
D-ribose transport out via ABC system, periplasmatic | ATP [cytosol] + H2O [cytosol] + D-ribose [cytosol] => ADP [cytosol] + H+ [cytosol] + phosphate [cytosol] + D-ribose [periplasm] | several | - | - | -
L-Rhamnose diffusion extracellular to periplasm | L-Rhamnose [extracellular space] <=> L-Rhamnose [periplasm] | several | - | - | -
L-rhamnose transport via proton symport, periplasmatic | H+ [periplasm] + L-Rhamnose [periplasm] <=> H+ [cytosol] + L-Rhamnose [cytosol] | several | - | - | -
SKF 104557 Carbamyl Glucuronide diffusion extracellular to periplasm | SKF 104557 Carbamyl Glucuronide [extracellular space] <=> SKF 104557 Carbamyl Glucuronide [periplasm] | several | - | - | -
Glucuronate transport in via proton symport SKF 104557 Carbamyl Glucuronide, periplasmatic | H+ [periplasm] + SKF 104557 Carbamyl Glucuronide [periplasm] => H+ [cytosol] + SKF 104557 Carbamyl Glucuronide [cytosol] | several | - | - | -
beta-glucuronidase reaction product export SKF 104557  (N-Despropyl Ropinirole), periplasmatic | SKF 104557 (N-Despropyl Ropinirole) [cytosol] => SKF 104557 (N-Despropyl Ropinirole) [periplasm] | several | - | - | -
SKF 104557  (N-Despropyl Ropinirole) diffusion extracellular to periplasm | SKF 104557 (N-Despropyl Ropinirole) [extracellular space] <=> SKF 104557 (N-Despropyl Ropinirole) [periplasm] | several | - | - | -
SKF 96990 Glucuronide diffusion extracellular to periplasm | SKF 96990 Glucuronide [extracellular space] <=> SKF 96990 Glucuronide [periplasm] | several | - | - | -
Glucuronate transport in via proton symport SKF 96990 Glucuronide, periplasmatic | H+ [periplasm] + SKF 96990 Glucuronide [periplasm] => H+ [cytosol] + SKF 96990 Glucuronide [cytosol] | several | - | - | -
beta-glucuronidase reaction product export SKF 96990, periplasmatic | SKF 96990 [cytosol] => SKF 96990 [periplasm] | several | - | - | -
SKF 96990 diffusion extracellular to periplasm | SKF 96990 [extracellular space] <=> SKF 96990 [periplasm] | several | - | - | -
SKF 89124 Glucuronide diffusion extracellular to periplasm | SKF 89124 Glucuronide [extracellular space] <=> SKF 89124 Glucuronide [periplasm] | several | - | - | -
Glucuronate transport in via proton symport SKF 89124 Glucuronide, periplasmatic | H+ [periplasm] + SKF 89124 Glucuronide [periplasm] => H+ [cytosol] + SKF 89124 Glucuronide [cytosol] | several | - | - | -
beta-glucuronidase reaction product export Hydroxy Ropinirole, periplasmatic | Hydroxy Ropinirole [cytosol] => Hydroxy Ropinirole [periplasm] | several | - | - | -
Hydroxy Ropinirole diffusion extracellular to periplasm | Hydroxy Ropinirole [extracellular space] <=> Hydroxy Ropinirole [periplasm] | several | - | - | -
rosuvastatin-glucuronide diffusion extracellular to periplasm | rosuvastatin-glucuronide [extracellular space] <=> rosuvastatin-glucuronide [periplasm] | several | - | - | -
Glucuronate transport in via proton symport rosuvastatin-glucuronide, periplasmatic | H+ [periplasm] + rosuvastatin-glucuronide [periplasm] => H+ [cytosol] + rosuvastatin-glucuronide [cytosol] | several | - | - | -
beta-glucuronidase reaction product export rosuvastatin, periplasmatic | rosuvastatin [cytosol] => rosuvastatin [periplasm] | several | - | - | -
rosuvastatin diffusion extracellular to periplasm | rosuvastatin [extracellular space] <=> rosuvastatin [periplasm] | several | - | - | -
R-6-Hydroxywarfarin Glucuronate diffusion extracellular to periplasm | R-6-Hydroxywarfarin Glucuronate [extracellular space] <=> R-6-Hydroxywarfarin Glucuronate [periplasm] | several | - | - | -
Glucuronate transport in via proton symport R-6-Hydroxywarfarin Glucuronate, periplasmatic | R-6-Hydroxywarfarin Glucuronate [periplasm] + H+ [periplasm] => R-6-Hydroxywarfarin Glucuronate [cytosol] + H+ [cytosol] | several | - | - | -
beta-glucuronidase reaction product export R-6-Hydroxywarfarin, periplasmatic | R-6-Hydroxywarfarin [cytosol] => R-6-Hydroxywarfarin [periplasm] | several | - | - | -
R-6-Hydroxywarfarin diffusion extracellular to periplasm | R-6-Hydroxywarfarin [extracellular space] <=> R-6-Hydroxywarfarin [periplasm] | several | - | - | -
R-7-Hydroxy Warfarin Glucuronate diffusion extracellular to periplasm | R-7-Hydroxy Warfarin Glucuronate [extracellular space] <=> R-7-Hydroxy Warfarin Glucuronate [periplasm] | several | - | - | -
Glucuronate transport in via proton symport R-7-Hydroxy Warfarin Glucuronate, periplasmatic | R-7-Hydroxy Warfarin Glucuronate [periplasm] + H+ [periplasm] => R-7-Hydroxy Warfarin Glucuronate [cytosol] + H+ [cytosol] | several | - | - | -
beta-glucuronidase reaction product export R-7-Hydroxywarfarin, periplasmatic | R-7-Hydroxywarfarin [cytosol] => R-7-Hydroxywarfarin [periplasm] | several | - | - | -
R-7-Hydroxywarfarin diffusion extracellular to periplasm | R-7-Hydroxywarfarin [extracellular space] <=> R-7-Hydroxywarfarin [periplasm] | several | - | - | -
R-8-Hydroxywarfarin Glucuronate diffusion extracellular to periplasm | R-8-Hydroxywarfarin Glucuronate [extracellular space] <=> R-8-Hydroxywarfarin Glucuronate [periplasm] | several | - | - | -
Glucuronate transport in via proton symport R-8-Hydroxywarfarin Glucuronate, periplasmatic | R-8-Hydroxywarfarin Glucuronate [periplasm] + H+ [periplasm] => R-8-Hydroxywarfarin Glucuronate [cytosol] + H+ [cytosol] | several | - | - | -
beta-glucuronidase reaction product export R-8-Hydroxywarfarin, periplasmatic | R-8-Hydroxywarfarin [cytosol] => R-8-Hydroxywarfarin [periplasm] | several | - | - | -
R-8-Hydroxywarfarin diffusion extracellular to periplasm | R-8-Hydroxywarfarin [extracellular space] <=> R-8-Hydroxywarfarin [periplasm] | several | - | - | -
Salicin diffusion extracellular to periplasm | Salicin [extracellular space] <=> Salicin [periplasm] | several | - | - | -
salicin transport via PEP:Pyr PTS, periplasmatic | Phosphoenolpyruvate [cytosol] + Salicin [periplasm] => Pyruvate [cytosol] + Salicin 6-phosphate [cytosol] | several | - | - | -
D-glucitol diffusion extracellular to periplasm | D-glucitol [extracellular space] <=> D-glucitol [periplasm] | several | - | - | -
D sorbitol transport via PEPPyr PTS, periplasmatic | Phosphoenolpyruvate [cytosol] + D-glucitol [periplasm] => Pyruvate [cytosol] + D-Sorbitol 6-phosphate [cytosol] | several | - | - | -
beta-glucuronidase reaction product export Sb-611855 (Intermediate Of M3), periplasmatic | Sb-611855 (Intermediate Of M3) [cytosol] => Sb-611855 (Intermediate Of M3) [periplasm] | several | - | - | -
Sb-611855 (Intermediate Of M3) diffusion extracellular to periplasm | Sb-611855 (Intermediate Of M3) [extracellular space] <=> Sb-611855 (Intermediate Of M3) [periplasm] | several | - | - | -
beta-glucuronidase reaction product export Sb_Y (Intermediate Of M4), periplasmatic | Sb_Y (Intermediate Of M4) [cytosol] => Sb_Y (Intermediate Of M4) [periplasm] | several | - | - | -
Sb_Y (Intermediate Of M4) diffusion extracellular to periplasm | Sb_Y (Intermediate Of M4) [extracellular space] <=> Sb_Y (Intermediate Of M4) [periplasm] | several | - | - | -
SCH 488128 diffusion extracellular to periplasm | SCH 488128 [extracellular space] <=> SCH 488128 [periplasm] | several | - | - | -
Glucuronate transport in via proton symport SCH 488128, periplasmatic | H+ [periplasm] + SCH 488128 [periplasm] => H+ [cytosol] + SCH 488128 [cytosol] | several | - | - | -
SCH 57871 Glucuronide diffusion extracellular to periplasm | SCH 57871 Glucuronide [extracellular space] <=> SCH 57871 Glucuronide [periplasm] | several | - | - | -
Glucuronate transport in via proton symport SCH 57871 Glucuronide, periplasmatic | H+ [periplasm] + SCH 57871 Glucuronide [periplasm] => H+ [cytosol] + SCH 57871 Glucuronide [cytosol] | several | - | - | -

Subsystem: Transport, periplasmatic